Organism: Desulfuribacillus stibiiarsenatis. Proteins placed by automatic annotation (unreviewed entries).

Member: glucose-6-phosphate isomerase (EC 5.3.1.9). Genes: pgi (BHU72_14435, A0A1E5L7L2)
  alpha-D-glucose 6-phosphate = beta-D-fructose 6-phosphate [RHEA:11816]
Member: triose-phosphate isomerase (EC 5.3.1.1). Genes: tpiA (BHU72_00715, A0A1E5L9J8)
  D-glyceraldehyde 3-phosphate = dihydroxyacetone phosphate [RHEA:18585]
Member: phosphoenolpyruvate carboxykinase (ATP) (EC 4.1.1.49). Genes: pckA (BHU72_11700, A0A1E5L849)
  oxaloacetate + ATP = phosphoenolpyruvate + ADP + CO2 [RHEA:18617]
Member: L-serine ammonia-lyase (EC 4.3.1.17). Genes: BHU72_10445 (A0A1E5L935)
  L-serine = pyruvate + NH4(+) [RHEA:19169]

Pathway: gluconeogenesis (carbohydrate biosynthesis) in Desulfuribacillus stibiiarsenatis.
